Gut microbiome atlas model msp_2090: Butanoate metabolism
Organism: unclassified Prevotella (metagenomic species pangenome msp_2090)
4 reactions.
The model file names no subsystems; reactions are grouped by the subsystem or pathway that their identifiers have in BiGG, VMH, KEGG or MetaCyc, so a group may be only a fragment of its pathway.

reaction | equation | compartment | EC | gene rule | PMID
rxn01201: 4-Hydroxybutanoate:NAD+ oxidoreductase | NADH + H+ + 4-Oxobutanoate → NAD + 4-Hydroxybutanoate | cytosol | 1.1.1.61 | - | -
rxn03641: acetyl-CoA: 4-hydroxybutanoate CoA transferase | Acetyl-CoA + 4-Hydroxybutanoate ⇌ Acetate + 4-Hydroxybutyryl-CoA | cytosol | 2.8.3.- | - | -
rxn03642: 4-hydroxybutyryl-CoA dehydratase | 4-Hydroxybutyryl-CoA ⇌ H2O + 3-Butenoyl-CoA | cytosol | 4.2.1.120 | - | -
rxn02171: Vinylacetyl-CoA delta3-delta2-isomerase | 3-Butenoyl-CoA ⇌ Crotonyl-CoA | cytosol | 5.3.3.3 | - | -